Cell cycle organisation > DNA replication > elongation > DNA polymerase delta complex > component POLD3
Brassica napus, MapMan bin assignment (PLAZA 5.0)

Identifier: 13.2.3.2.3
Parent bin: Cell cycle organisation > DNA replication > elongation > DNA polymerase delta complex

Genes assigned to this bin (3):
- A07p43910
- C03p92730
- C06p52530
